Clusters of the STRING functional association network
Organism: Solanum tuberosum
Each line gives the genes, then the name.

M1ASE2_SOLTU, M1BCK8_SOLTU, M1BG02_SOLTU, M1BJV9_SOLTU, M1C5M8_SOLTU, M1CVX6_SOLTU -> Mixed, incl. SNARE associated Golgi protein, and Negative regulation of programmed cell death
M0ZI18_SOLTU, M0ZN89_SOLTU, M0ZQW3_SOLTU, M0ZRG6_SOLTU, M0ZRS0_SOLTU, M0ZT87_SOLTU, M0ZU26_SOLTU, M1AP19_SOLTU, M1AQ31_SOLTU, M1ATY8_SOLTU, M1AXZ6_SOLTU, M1B583_SOLTU, M1BX63_SOLTU, M1C5I8_SOLTU, M1CBM0_SOLTU, M1CCQ3_SOLTU, M1CL95_SOLTU, M1CPX8_SOLTU, M1CX21_SOLTU, HSP68 -> Mixed, incl. Chaperonin Cpn60, conserved site, and Chaperone DnaK
M0ZVZ2_SOLTU, M0ZWL2_SOLTU, M1AMV5_SOLTU, M1BHA5_SOLTU, M1CPF2_SOLTU -> Mixed, incl. SRC2/BAP, C2 domain, and Transcription factor bHLH95-like, basic helix-loop-helix domain
M0ZI18_SOLTU, M0ZN89_SOLTU, M0ZQW3_SOLTU, M0ZRG6_SOLTU, M0ZRS0_SOLTU, M0ZU26_SOLTU, M1AQ31_SOLTU, M1ATY8_SOLTU, M1B583_SOLTU, M1BX63_SOLTU, M1C5I8_SOLTU, M1CCQ3_SOLTU, M1CL95_SOLTU, M1CX21_SOLTU, HSP68 -> Mixed, incl. Chaperonin Cpn60, conserved site, and Chaperone DnaK
B13G_18, M0ZHR1_SOLTU, M0ZKG0_SOLTU, M0ZKV3_SOLTU, M0ZKV4_SOLTU, M0ZLB6_SOLTU, M0ZNY6_SOLTU, M0ZPH6_SOLTU, M0ZQP0_SOLTU, M0ZRJ0_SOLTU, M0ZTW2_SOLTU, M0ZWK4_SOLTU, M0ZXD4_SOLTU, M1A8M5_SOLTU, M1ACC7_SOLTU, M1AG17_SOLTU, M1ANQ7_SOLTU, M1AX94_SOLTU, M1B177_SOLTU, M1B226_SOLTU, M1B6U1_SOLTU, M1B8W8_SOLTU, M1B9T4_SOLTU, M1BBM0_SOLTU, M1BDD7_SOLTU, M1BG68_SOLTU, M1BGV4_SOLTU, M1BI19_SOLTU, M1BI24_SOLTU, M1BIZ5_SOLTU, M1BSI5_SOLTU, M1BXD2_SOLTU, M1BZ24_SOLTU, M1BZ36_SOLTU, M1BZ37_SOLTU, M1BZ38_SOLTU, M1BZ39_SOLTU, M1BZK9_SOLTU, M1C3R2_SOLTU, M1C8H4_SOLTU, M1C8H6_SOLTU, M1CHD1_SOLTU, M1CM80_SOLTU, M1CM82_SOLTU, M1CPE3_SOLTU, M1CR88_SOLTU, M1CSJ2_SOLTU, M1CU03_SOLTU, M1D0N9_SOLTU, M1D7V7_SOLTU, M1DG61_SOLTU, M1DLQ5_SOLTU, M1DM32_SOLTU, M1DTC1_SOLTU, M1DYA8_SOLTU, M1E040_SOLTU -> Mixed, incl. Protein spinster-like, and PRONE domain
M0ZHR1_SOLTU, M0ZLB6_SOLTU, M0ZQP0_SOLTU, M0ZRJ0_SOLTU, M0ZTW2_SOLTU, M0ZWK4_SOLTU, M1A8M5_SOLTU, M1B226_SOLTU, M1B6U1_SOLTU, M1B8W8_SOLTU, M1B9T4_SOLTU, M1BBM0_SOLTU, M1BDD7_SOLTU, M1BG68_SOLTU, M1BGV4_SOLTU, M1BIZ5_SOLTU, M1BXD2_SOLTU, M1BZK9_SOLTU, M1C3R2_SOLTU, M1C8H4_SOLTU, M1C8H6_SOLTU, M1CHD1_SOLTU, M1CM80_SOLTU, M1CM82_SOLTU, M1CSJ2_SOLTU, M1CU03_SOLTU, M1D7V7_SOLTU, M1DG61_SOLTU, M1DM32_SOLTU, M1DTC1_SOLTU, M1DYA8_SOLTU, M1E040_SOLTU -> Mixed, incl. PRONE domain, and Cell death in response to hydrogen peroxide
M0ZLB6_SOLTU, M0ZQP0_SOLTU, M0ZTW2_SOLTU, M0ZWK4_SOLTU, M1A8M5_SOLTU, M1BG68_SOLTU, M1BGV4_SOLTU, M1BIZ5_SOLTU, M1BXD2_SOLTU, M1BZK9_SOLTU, M1C3R2_SOLTU, M1CHD1_SOLTU, M1CM80_SOLTU, M1CM82_SOLTU, M1CSJ2_SOLTU, M1CU03_SOLTU, M1D7V7_SOLTU, M1DG61_SOLTU, M1DM32_SOLTU, M1DTC1_SOLTU, M1DYA8_SOLTU -> Cell death in response to hydrogen peroxide, and Isopenicillin N synthase-like superfamily
M0ZTW2_SOLTU, M0ZWK4_SOLTU, M1A8M5_SOLTU, M1BG68_SOLTU, M1BGV4_SOLTU, M1BIZ5_SOLTU, M1CHD1_SOLTU, M1CM82_SOLTU, M1CU03_SOLTU, M1DG61_SOLTU, M1DTC1_SOLTU -> Mixed, incl. Cell death in response to hydrogen peroxide, and Gibberellin 20-oxidase activity
M1BGV4_SOLTU, M1BIZ5_SOLTU, M1CHD1_SOLTU, M1CM82_SOLTU, M1DG61_SOLTU -> Mixed, incl. Cell death in response to hydrogen peroxide, and Gibberellin 20-oxidase activity
M0ZQW3_SOLTU, M0ZU26_SOLTU, M1BX63_SOLTU, M1CCQ3_SOLTU, HSP68 -> Chaperone DnaK, and Chaperonin Cpn20
M0ZQP0_SOLTU, M1BXD2_SOLTU, M1C3R2_SOLTU, M1D7V7_SOLTU, M1DM32_SOLTU, M1DYA8_SOLTU -> Mixed, incl. Response to iron ion, and Gibberellin 20-oxidase activity
M0ZRJ0_SOLTU, M1B226_SOLTU, M1B6U1_SOLTU, M1B8W8_SOLTU, M1B9T4_SOLTU, M1BBM0_SOLTU, M1BDD7_SOLTU, M1C8H4_SOLTU, M1C8H6_SOLTU, M1E040_SOLTU -> Phosphate ion homeostasis, and PRONE domain
M1B226_SOLTU, M1B8W8_SOLTU, M1BBM0_SOLTU, M1C8H4_SOLTU, M1C8H6_SOLTU -> Phosphate ion homeostasis, and Tyrosine-protein kinase, catalytic domain
B13G_18, M0ZKG0_SOLTU, M0ZKV3_SOLTU, M0ZKV4_SOLTU, M0ZNY6_SOLTU, M0ZPH6_SOLTU, M0ZXD4_SOLTU, M1ACC7_SOLTU, M1AG17_SOLTU, M1ANQ7_SOLTU, M1AX94_SOLTU, M1B177_SOLTU, M1BI19_SOLTU, M1BI24_SOLTU, M1BSI5_SOLTU, M1BZ24_SOLTU, M1BZ36_SOLTU, M1BZ37_SOLTU, M1BZ38_SOLTU, M1BZ39_SOLTU, M1CPE3_SOLTU, M1CR88_SOLTU, M1D0N9_SOLTU, M1DLQ5_SOLTU -> Mixed, incl. Protein spinster-like, and (1->3)-beta-D-glucan binding
M0ZKV3_SOLTU, M0ZKV4_SOLTU, M0ZNY6_SOLTU, M0ZPH6_SOLTU, M0ZXD4_SOLTU, M1ACC7_SOLTU, M1AG17_SOLTU, M1ANQ7_SOLTU, M1B177_SOLTU, M1BI19_SOLTU, M1BI24_SOLTU, M1BZ24_SOLTU, M1BZ36_SOLTU, M1BZ37_SOLTU, M1BZ38_SOLTU, M1BZ39_SOLTU, M1D0N9_SOLTU -> Protein spinster-like, and Myeloid leukemia factor
M0ZKV3_SOLTU, M0ZKV4_SOLTU, M0ZPH6_SOLTU, M0ZXD4_SOLTU, M1ACC7_SOLTU, M1BZ38_SOLTU -> Protein spinster-like, and Myeloid leukemia factor
M1AG17_SOLTU, M1ANQ7_SOLTU, M1B177_SOLTU, M1BI19_SOLTU, M1D0N9_SOLTU -> Regulation of cellular amine metabolic process, and Protein spinster-like
B13G_18, M0ZKG0_SOLTU, M1AX94_SOLTU, M1BSI5_SOLTU, M1CPE3_SOLTU, M1CR88_SOLTU, M1DLQ5_SOLTU -> Mixed, incl. (1->3)-beta-D-glucan binding, and Choline transporter-like
M0ZPU3_SOLTU, M1AGB3_SOLTU, M1B0T3_SOLTU, M1B3L6_SOLTU, M1B7E6_SOLTU, M1BPY6_SOLTU, M1BRI9_SOLTU, M1BRJ0_SOLTU, M1BVW7_SOLTU, M1C497_SOLTU -> Xyloglucan fucosyltransferase, and Homeobox-leucine zipper protein GLABRA2/ANL2/PDF2/ATML1-like
M0ZPU3_SOLTU, M1AGB3_SOLTU, M1B0T3_SOLTU, M1BPY6_SOLTU, M1BVW7_SOLTU -> Xyloglucan fucosyltransferase, and PLATZ transcription factor
M0ZH88_SOLTU, M0ZJL3_SOLTU, M0ZXW2_SOLTU, M1A0U2_SOLTU, M1A5A8_SOLTU, M1ABI4_SOLTU, M1AK96_SOLTU, M1ALR1_SOLTU, M1AP01_SOLTU, M1B5S2_SOLTU, M1B862_SOLTU, M1B8F3_SOLTU, M1BIM6_SOLTU, M1BLT1_SOLTU, M1BX27_SOLTU, M1CEP6_SOLTU, M1CEP9_SOLTU, M1CEQ0_SOLTU, M1CI17_SOLTU -> Mostly uncharacterized, incl. Auxin canalisation, and F-box protein AUF1-like
M0ZH88_SOLTU, M0ZJL3_SOLTU, M0ZXW2_SOLTU, M1A0U2_SOLTU, M1A5A8_SOLTU, M1ABI4_SOLTU, M1AK96_SOLTU, M1AP01_SOLTU, M1B5S2_SOLTU, M1BLT1_SOLTU, M1CI17_SOLTU -> Mostly uncharacterized, incl. Auxin canalisation, and F-box protein AUF1-like
M0ZH88_SOLTU, M0ZJL3_SOLTU, M1ABI4_SOLTU, M1AP01_SOLTU, M1B5S2_SOLTU -> Mixed, incl. Galactose oxidase/kelch, beta-propeller, and Kelch-type beta propeller
M0ZXW2_SOLTU, M1A0U2_SOLTU, M1A5A8_SOLTU, M1AK96_SOLTU, M1BLT1_SOLTU -> Mixed, incl. Auxin canalisation, and F-box protein AUF1-like
M1ALR1_SOLTU, M1B8F3_SOLTU, M1BIM6_SOLTU, M1BX27_SOLTU, M1CEP9_SOLTU -> Homeodomain, ZF-HD class, and F-box domain
M0ZI18_SOLTU, M0ZN89_SOLTU, M0ZRG6_SOLTU, M1AQ31_SOLTU, M1ATY8_SOLTU, M1CX21_SOLTU -> Mixed, incl. Chaperonin Cpn60, conserved site, and Chaperone DnaK
M0ZGE1_SOLTU, M1ARY3_SOLTU, M1AWU0_SOLTU, M1BUC3_SOLTU, M1CQK0_SOLTU -> Protein BRANCHLESS TRICHOME-like, and 3-5 exonuclease
PR-5/21, M0ZYP8_SOLTU, M0ZYQ1_SOLTU, M1B0L7_SOLTU, M1C254_SOLTU -> Thaumatin family, and Thaumatin family
M1A8A5_SOLTU, M1A8A8_SOLTU, M1AC21_SOLTU, M1AC22_SOLTU, M1AC23_SOLTU, M1AC24_SOLTU, M1AD07_SOLTU, M1ARQ0_SOLTU, M1ARQ3_SOLTU, M1AUE0_SOLTU, M1B3Z3_SOLTU, M1B541_SOLTU, M1B5H9_SOLTU, M1B9M9_SOLTU, M1BHT7_SOLTU, M1BT78_SOLTU, M1BUV8_SOLTU, M1BV51_SOLTU, M1C3Y0_SOLTU, M1C478_SOLTU, M1C8Y6_SOLTU, M1CDJ3_SOLTU, M1CDQ9_SOLTU, M1CDR0_SOLTU, M1CDR2_SOLTU, M1CKV3_SOLTU, M1CML8_SOLTU, M1CUQ8_SOLTU, M1CVF9_SOLTU, M1CYX5_SOLTU, M1D109_SOLTU, M1D3D7_SOLTU, M1D547_SOLTU, M1D677_SOLTU, M1D6N2_SOLTU, M1DGE3_SOLTU, M1DR64_SOLTU -> POT family, and Divergent PAP2 family
M1A8A5_SOLTU, M1A8A8_SOLTU, M1AC21_SOLTU, M1AC22_SOLTU, M1AC23_SOLTU, M1AC24_SOLTU, M1AD07_SOLTU, M1AUE0_SOLTU, M1B541_SOLTU, M1BHT7_SOLTU, M1C8Y6_SOLTU, M1CDJ3_SOLTU, M1CDQ9_SOLTU, M1CDR0_SOLTU, M1CDR2_SOLTU, M1CVF9_SOLTU, M1CYX5_SOLTU, M1D3D7_SOLTU, M1D547_SOLTU, M1DGE3_SOLTU -> Mixed, incl. Nitrate assimilation, and Divergent PAP2 family
M1AC21_SOLTU, M1AC22_SOLTU, M1AC23_SOLTU, M1AD07_SOLTU, M1AUE0_SOLTU, M1B541_SOLTU, M1BHT7_SOLTU, M1C8Y6_SOLTU, M1CDQ9_SOLTU, M1CDR0_SOLTU, M1CVF9_SOLTU, M1CYX5_SOLTU, M1D3D7_SOLTU, M1D547_SOLTU, M1DGE3_SOLTU -> Mixed, incl. Divergent PAP2 family, and Nitrate assimilation
M1AD07_SOLTU, M1AUE0_SOLTU, M1B541_SOLTU, M1BHT7_SOLTU, M1CDQ9_SOLTU, M1CVF9_SOLTU, M1CYX5_SOLTU, M1D3D7_SOLTU, M1D547_SOLTU, M1DGE3_SOLTU -> Mixed, incl. Divergent PAP2 family, and Calcium:proton antiporter activity
M1AD07_SOLTU, M1B541_SOLTU, M1CVF9_SOLTU, M1D3D7_SOLTU, M1D547_SOLTU -> Divergent PAP2 family, and Calcium:proton antiporter activity
M1ARQ0_SOLTU, M1ARQ3_SOLTU, M1B3Z3_SOLTU, M1B5H9_SOLTU, M1B9M9_SOLTU, M1BUV8_SOLTU, M1BV51_SOLTU, M1C478_SOLTU, M1CML8_SOLTU, M1CUQ8_SOLTU, M1D109_SOLTU, M1D677_SOLTU, M1D6N2_SOLTU -> Mixed, incl. PTR2 family proton/oligopeptide symporter, conserved site, and Phloem loading
M0ZT87_SOLTU, M1AP19_SOLTU, M1AXZ6_SOLTU, M1CBM0_SOLTU, M1CPX8_SOLTU -> Mixed, incl. Chaperonin Cpn20, and GrpE
M1B3Z3_SOLTU, M1B5H9_SOLTU, M1B9M9_SOLTU, M1BUV8_SOLTU, M1BV51_SOLTU, M1D109_SOLTU, M1D677_SOLTU, M1D6N2_SOLTU -> Mixed, incl. Phloem loading, and Nodulin-like
M0ZLV3_SOLTU, M0ZN17_SOLTU, M0ZP29_SOLTU, M0ZRJ9_SOLTU, M0ZT00_SOLTU, M0ZYA7_SOLTU, M0ZYA8_SOLTU, M0ZZ02_SOLTU, M1AUD6_SOLTU, M1B9K1_SOLTU, M1B9M7_SOLTU, M1B9N0_SOLTU, M1B9N2_SOLTU, M1B9N3_SOLTU, M1BHM4_SOLTU, M1BHM6_SOLTU, M1BJX1_SOLTU, M1BU28_SOLTU, M1BWK6_SOLTU, M1C8A2_SOLTU, M1C8B9_SOLTU, M1CDI3_SOLTU, M1CDJ2_SOLTU, M1CG61_SOLTU, M1CU67_SOLTU, M1CUJ9_SOLTU -> Proton-dependent oligopeptide transporter family
M0ZLV3_SOLTU, M0ZN17_SOLTU, M0ZRJ9_SOLTU, M0ZT00_SOLTU, M0ZYA8_SOLTU, M0ZZ02_SOLTU, M1B9K1_SOLTU, M1B9M7_SOLTU, M1B9N0_SOLTU, M1B9N2_SOLTU, M1B9N3_SOLTU, M1BHM4_SOLTU, M1BHM6_SOLTU, M1BU28_SOLTU, M1BWK6_SOLTU, M1C8A2_SOLTU, M1C8B9_SOLTU, M1CDI3_SOLTU -> Proton-dependent oligopeptide transporter family
M0ZT00_SOLTU, M0ZYA8_SOLTU, M0ZZ02_SOLTU, M1B9K1_SOLTU, M1B9M7_SOLTU, M1B9N2_SOLTU, M1B9N3_SOLTU, M1BHM4_SOLTU, M1BHM6_SOLTU, M1BU28_SOLTU, M1CDI3_SOLTU -> POT family
M0ZT00_SOLTU, M0ZYA8_SOLTU, M1B9M7_SOLTU, M1B9N3_SOLTU, M1BHM4_SOLTU, M1BHM6_SOLTU -> POT family
